Propanoate metabolism - Chitiniphilus purpureus
KEGG pathway chic00640
Organism: Chitiniphilus purpureus (Prokaryotes > Bacteria > Betaproteobacteria > Chitiniphilus)
Genes are placed on KEGG's reference pathway by orthology. The organism may not use every step.
Only part of this genome's gene assignments is listed here.
Class: Metabolism > Carbohydrate metabolism

Reactions
(Z)-But-2-ene-1,2,3-tricarboxylate <=> (2S,3R)-3-Hydroxybutane-1,2,3-tricarboxylate. (2S,3R)-3-Hydroxybutane-1,2,3-tricarboxylate <=> (Z)-But-2-ene-1,2,3-tricarboxylate + H2O (R04425, EC 4.2.1.99). Catalysed by aconitate hydratase 2 / 2-methylisocitrate dehydratase: acnB (N8I74_12595); aconitate hydratase A / 2-methylisocitrate dehydratase: acnA (N8I74_12605).
(2S,3R)-3-Hydroxybutane-1,2,3-tricarboxylate <=> Succinate. (2S,3R)-3-Hydroxybutane-1,2,3-tricarboxylate <=> Pyruvate + Succinate (R00409, EC 4.1.3.30). Catalysed by isocitrate/methylisocitrate lyase: aceA (N8I74_16830).
Propanoyl-CoA <=> Propionyladenylate. Propionyladenylate + CoA <=> AMP + Propanoyl-CoA (R00926, EC 6.2.1.1). Catalysed by acetyl-CoA synthetase: acs (N8I74_08825).
Propionyladenylate <=> Propanoate. ATP + Propanoate <=> Diphosphate + Propionyladenylate (R01354, EC 6.2.1.1). Catalysed by acetyl-CoA synthetase: acs.
2-Oxobutanoate <=> Propanoyl-CoA. 2-Oxobutanoate + CoA <=> Propanoyl-CoA + Formate (R06987, EC 2.3.1.54). Catalysed by formate C-acetyltransferase: pflB (N8I74_10730).
Enzyme N6-(dihydrolipoyl)lysine => Enzyme N6-(lipoyl)lysine. Enzyme N6-(dihydrolipoyl)lysine + NAD+ <=> Enzyme N6-(lipoyl)lysine + NADH + H+ (R07618, EC 1.8.1.4). Catalysed by dihydrolipoyl dehydrogenase: N8I74_01030, lpdA (N8I74_10785), lpdA (N8I74_15290).
Acetyl-CoA => Malonyl-CoA. ATP + Acetyl-CoA + HCO3- <=> ADP + Orthophosphate + Malonyl-CoA (R00742, EC 6.4.1.2). Catalysed by acetyl-CoA carboxylase, biotin carboxylase subunit: accC (N8I74_07060); acetyl-CoA carboxylase carboxyl transferase subunit beta: accD (N8I74_10440); acetyl-CoA carboxylase biotin carboxyl carrier protein: accB (N8I74_07065).
Succinate <=> Succinyl-CoA. ATP + Succinate + CoA <=> ADP + Orthophosphate + Succinyl-CoA (R00405, EC 6.2.1.5). Catalysed by succinyl-CoA synthetase alpha subunit: sucD (N8I74_10795); succinyl-CoA synthetase beta subunit: sucC (N8I74_10790).
